NAD biosynthesis in Alteromonas macleodii ATCC 27126

Genome GCF_000172635.2 (Gammaproteobacteria); 6 of 9 orthologous groups present.

- NadB, Aspartate oxidase (COG0029; EC 1.4.3.16): MASE_RS12500 (WP_051129059.1, 561 aa)
- NadA, Quinolinate synthase (COG0379; EC 2.5.1.72): MASE_RS06075 (WP_014948872.1, 351 aa)
- NadC, Nicotinate-nucleotide pyrophosphorylase (COG0157; EC 2.4.2.19): MASE_RS14005 (WP_014950401.1, 284 aa)
- NadD, Nicotinate mononucleotide adenylyltransferase (COG1057; EC 2.7.7.18): MASE_RS08635 (WP_231513069.1, 233 aa)
- NadE, NAD+ synthase (COG0171; EC 6.3.1.5): MASE_RS12535 (WP_014950116.1, 278 aa)
- PncC, Nicotinamide mononucleotide deamidase (COG1546; EC 3.5.1.42): MASE_RS04160 (WP_014948505.1, 179 aa)
Not found in this genome: PncB (COG1488), NadR (COG1056), NadR3 (COG3172)
